One subsystem of panAsp_v2 (panAsp-GEM), a genome-scale metabolic model of Aspergillus oryzae: 4 reactions and 9 genes.

1. Tyrosinase, EC 1.14.18.1
   oxygen + L-tyrosine → L-dopaquinone + H2O  (extracellular)
   Genes: AO090001000383 or AO090026000145 or AO090038000061;AO090038000060 or AO090001000117

2. Tyrosinase, EC 1.14.18.1
   oxygen + L-tyrosine → L-dopaquinone + H2O  (cytoplasm)
   Genes: AO090010000554;AO090010000556;AO090010000557;AO090010000555 or AO090026000145 or AO090701000859 or AO090113000031;AO090113000032 or AO090023000424 or AO090012000590

3. Spontaneous conversion
   L-dopaquinone → 2,3-dihydroxyindole  (cytoplasm)

4. Spontaneous conversion
   2,3-dihydroxyindole → melanins  (cytoplasm)

Genes: AO090001000383, AO090026000145, AO090038000061;AO090038000060, AO090001000117, AO090010000554;AO090010000556;AO090010000557;AO090010000555, AO090701000859, AO090113000031;AO090113000032, AO090023000424, AO090012000590

Subsystem: Melanin biosynthesis